# ABC transporters - Flavobacterium adiutor
KEGG pathway fadi02010
Organism: Flavobacterium adiutor (Prokaryotes > Bacteria > Bacteroidota > Flavobacterium)
The steps and any description are KEGG's general ones. This genome's genes are matched to them by orthology.
Only part of this genome's gene assignments is listed here.
Class: Environmental Information Processing > Membrane transport

Interactions and regulation (reference wiring, genes placed by orthology)
  Key: -> activation, -| inhibition, => induced expression, =| repressed expression, --- binding, -+- dissociation, ..> indirect effect, -/- lost interaction, ... state change.
  Lipopolysaccharide is linked to lptB (relation type not given)

Genes
  lptB (ACNC7R_03770): lipopolysaccharide export system ATP-binding protein [K06861; EC 7.5.2.5]
